# Cellular respiration > tricarboxylic acid cycle > succinate dehydrogenase complex > components

Organism: Olea europaea
Source: MapMan bin assignment (PLAZA 5.0)

Cellular respiration > tricarboxylic acid cycle > succinate dehydrogenase complex > components > flavoprotein component SDH1 (3):
Oeu042258.3, Oeu056748.1, Oeu056760.1

Cellular respiration > tricarboxylic acid cycle > succinate dehydrogenase complex > components > iron-sulphur component SDH2 (5):
- Oeu013961.2
- Oeu037153.1
- Oeu050444.4
- Oeu054845.1
- Oeu062396.1

Cellular respiration > tricarboxylic acid cycle > succinate dehydrogenase complex > components > membrane-anchor component SDH4 (1):
Oeu033677.1

Cellular respiration > tricarboxylic acid cycle > succinate dehydrogenase complex > components > component SDH6 (1):
- Oeu031444.1

Cellular respiration > tricarboxylic acid cycle > succinate dehydrogenase complex > components > component SDH7 (2):
- Oeu016348.1
- Oeu022174.1

Identifier: 2.3.6.1
Parent bin: Cellular respiration > tricarboxylic acid cycle > succinate dehydrogenase complex
Child terms with annotated genes: Cellular respiration > tricarboxylic acid cycle > succinate dehydrogenase complex > components > flavoprotein component SDH1 (3); Cellular respiration > tricarboxylic acid cycle > succinate dehydrogenase complex > components > iron-sulphur component SDH2 (5); Cellular respiration > tricarboxylic acid cycle > succinate dehydrogenase complex > components > membrane-anchor component SDH4 (1); Cellular respiration > tricarboxylic acid cycle > succinate dehydrogenase complex > components > component SDH6 (1); Cellular respiration > tricarboxylic acid cycle > succinate dehydrogenase complex > components > component SDH7 (2)
